Amino acid metabolism > degradation > cysteine > mercaptopyruvate sulfurtransferase
Saccharum spontaneum, MapMan bin assignment (PLAZA 5.0)

Identifier: 4.2.6.1
Parent bin: Amino acid metabolism > degradation > cysteine

Genes assigned to this bin (8):
Sspon.02G0030830-1A Sspon.02G0030830-2B Sspon.02G0030830-3C Sspon.02G0030830-4D Sspon.02G0045020-1B Sspon.04G0017550-4D Sspon.04G0017580-1A Sspon.04G0017580-2C
